Organism: Tetragenococcus muriaticus 3MR10-3. Proteins placed by automatic annotation (unreviewed entries).

Sub-pathway: 5,6,7,8-tetrahydrofolate from 7,8-dihydrofolate
Step 1 of 1: dihydrofolate reductase (EC 1.5.1.3). Genes: TMU3MR103_1405 (A0A091C101)
  (6S)-5,6,7,8-tetrahydrofolate + NADP(+) = 7,8-dihydrofolate + NADPH + H(+) [RHEA:15009]

Pathway: tetrahydrofolate biosynthesis (cofactor biosynthesis) in Tetragenococcus muriaticus 3MR10-3.
